Organism: Pedobacter roseus. Proteins placed by automatic annotation (unreviewed entries).

Member: glycine hydroxymethyltransferase (EC 2.1.2.1). Genes: glyA (H9L23_20395, A0A7G9QDL8)
  (6R)-5,10-methylene-5,6,7,8-tetrahydrofolate + glycine + H2O = (6S)-5,6,7,8-tetrahydrofolate + L-serine [RHEA:15481]
Member: methylenetetrahydrofolate reductase (NADH) (EC 1.5.1.54); methylenetetrahydrofolate reductase [NAD(P)H] (EC 1.5.1.20). Genes: metF (H9L23_24505, A0A7G9QFT2)
  (6S)-5-methyl-5,6,7,8-tetrahydrofolate + NAD(+) = (6R)-5,10-methylene-5,6,7,8-tetrahydrofolate + NADH + H(+) [RHEA:19821]
Member: methenyltetrahydrofolate cyclohydrolase (EC 3.5.4.9); methylenetetrahydrofolate dehydrogenase (NADP(+)) (EC 1.5.1.5). Genes: folD (H9L23_10020, A0A7G9QM07)
  (6R)-5,10-methenyltetrahydrofolate + H2O = (6R)-10-formyltetrahydrofolate + H(+) [RHEA:23700]
  (6R)-5,10-methylene-5,6,7,8-tetrahydrofolate + NADP(+) = (6R)-5,10-methenyltetrahydrofolate + NADPH [RHEA:22812]

Pathway: tetrahydrofolate interconversion (one-carbon metabolism) in Pedobacter roseus.
